Citrate cycle (TCA cycle) in Psychrobacter glaciei
Subsystem of Psychrobacter_glaciei_A27_bc71__testmultiplegenomes_RAST_fbamodel_SEED_model (TheMEMOLab/SalmonMicrobialGenomeAtlas_SMGA), a genome-scale metabolic model of Psychrobacter glaciei. It holds 11 reactions and 12 genes.
The model file names no subsystems; reactions are grouped by the subsystem or pathway that their identifiers have in BiGG, VMH, KEGG or MetaCyc, so a group may be only a fragment of its pathway.

- NAD + L-Malate ⇌ NADH + Oxaloacetate + H+ in the cytosol_0. (S)-malate:NAD+ oxidoreductase (EC 1.1.1.299, 1.1.1.37), encoded by Psychrobacter_glaciei_A27_bc71__testmultiplegenomes.RAST.CDS.2668.
- H2O + Acetyl-CoA + Oxaloacetate → CoA + H+ + Citrate in the cytosol_0. acetyl CoA oxaloacetate C acetyltransferase thioester hydrolysing (EC 2.3.3.1, 2.3.3.16, 2.3.3.3), encoded by Psychrobacter_glaciei_A27_bc71__testmultiplegenomes.RAST.CDS.301.
- Citrate ⇌ H2O + cis-Aconitate in the cytosol_0. citrate hydro lyase cis aconitate forming (EC 4.2.1.3, 4.2.1.4), encoded by Psychrobacter_glaciei_A27_bc71__testmultiplegenomes.RAST.CDS.23 or Psychrobacter_glaciei_A27_bc71__testmultiplegenomes.RAST.CDS.1225.
- Isocitrate ⇌ H2O + cis-Aconitate in the cytosol_0. isocitrate hydro lyase cis aconitate forming (EC 4.2.1.3), encoded by Psychrobacter_glaciei_A27_bc71__testmultiplegenomes.RAST.CDS.23 or Psychrobacter_glaciei_A27_bc71__testmultiplegenomes.RAST.CDS.1225.
- ATP + CoA + Succinate ⇌ ADP + Phosphate + Succinyl-CoA in the cytosol_0. Succinate:CoA ligase (ADP-forming) (EC 6.2.1.5), encoded by Psychrobacter_glaciei_A27_bc71__testmultiplegenomes.RAST.CDS.311 and Psychrobacter_glaciei_A27_bc71__testmultiplegenomes.RAST.CDS.310.
- Succinyl-CoA + Dihydrolipoamide ⇌ CoA + S-Succinyldihydrolipoamide in the cytosol_0. succinyl-CoA:enzyme N6-(dihydrolipoyl)lysine S-succinyltransferase (EC 2.3.1.61), encoded by Psychrobacter_glaciei_A27_bc71__testmultiplegenomes.RAST.CDS.308.
- Lipoamide + 3-Carboxy-1-hydroxypropyl-ThPP ⇌ TPP + S-Succinyldihydrolipoamide in the cytosol_0. 3-Carboxy-1-hydroxypropyl-ThPP:lipoamde (EC 1.2.4.2), encoded by Psychrobacter_glaciei_A27_bc71__testmultiplegenomes.RAST.CDS.307.
- 2-Oxoglutarate + TPP + H+ → CO2 + 3-Carboxy-1-hydroxypropyl-ThPP in the cytosol_0. 2-Oxoglutarate:Thiamin diphosphate 2-oxidoreductase(decarboxylating (EC 1.2.4.2), encoded by Psychrobacter_glaciei_A27_bc71__testmultiplegenomes.RAST.CDS.307.
- L-Malate ⇌ H2O + Fumarate in the cytosol_0. S malate hydro lyase fumarate forming (EC 4.2.1.2), encoded by Psychrobacter_glaciei_A27_bc71__testmultiplegenomes.RAST.CDS.2483 or Psychrobacter_glaciei_A27_bc71__testmultiplegenomes.RAST.CDS.2484.
- NADP + Isocitrate ⇌ NADPH + H+ + Oxalosuccinate in the cytosol_0. Isocitrate:NADP+ oxidoreductase (decarboxylating) (EC 1.1.1.42), encoded by Psychrobacter_glaciei_A27_bc71__testmultiplegenomes.RAST.CDS.581 or Psychrobacter_glaciei_A27_bc71__testmultiplegenomes.RAST.CDS.582.
- H+ + Oxalosuccinate → CO2 + 2-Oxoglutarate in the cytosol_0. oxalosuccinate carboxy lyase 2 oxoglutarate forming (EC 1.1.1.42, 4.1.1.-), encoded by Psychrobacter_glaciei_A27_bc71__testmultiplegenomes.RAST.CDS.581 or Psychrobacter_glaciei_A27_bc71__testmultiplegenomes.RAST.CDS.582.